# Nutrient uptake > phosphorus assimilation > phosphate uptake > phosphate transporter trafficking factor (PHF1)

Organism: Saccharum spontaneum
Source: MapMan bin assignment (PLAZA 5.0)

Genes assigned to this bin (3):
- Sspon.02G0023230-1A
- Sspon.02G0023230-2B
- Sspon.02G0023230-3C

Identifier: 25.3.2.3
Parent bin: Nutrient uptake > phosphorus assimilation > phosphate uptake
